# Inositol phosphate metabolism - Duncaniella dubosii
KEGG pathway ddb00562
Organism: Duncaniella dubosii (Prokaryotes > Bacteria > Bacteroidota > Duncaniella)
Genes are placed on KEGG's reference pathway by orthology. The organism may not use every step.
Class: Metabolism > Carbohydrate metabolism

Reactions:
- 1D-myo-Inositol 3-phosphate => myo-Inositol. 1D-myo-Inositol 3-phosphate + H2O <=> myo-Inositol + Orthophosphate (R01187, EC 3.1.3.25). Catalysed by myo-inositol-1(or 4)-monophosphatase: E7747_00195.
- Inositol 1-phosphate => myo-Inositol. Inositol 1-phosphate + H2O <=> myo-Inositol + Orthophosphate (R01185, EC 3.1.3.25). Catalysed by myo-inositol-1(or 4)-monophosphatase: E7747_00195.
- Glycerone phosphate => D-Glyceraldehyde 3-phosphate. D-Glyceraldehyde 3-phosphate <=> Glycerone phosphate (R01015, EC 5.3.1.1). Catalysed by triosephosphate isomerase (TIM): E7747_13180.
- 1D-myo-Inositol 3-phosphate => 1-Phosphatidyl-1D-myo-inositol 3-phosphate. 1D-myo-Inositol 3-phosphate + CDP-diacylglycerol <=> 1-Phosphatidyl-1D-myo-inositol 3-phosphate + CMP (R13328, EC 2.7.8.-). Catalysed by phosphatidylinositol phosphate synthase: E7747_05095.
- myo-Inositol 4-phosphate => myo-Inositol. myo-Inositol 4-phosphate + H2O <=> myo-Inositol + Orthophosphate (R01186, EC 3.1.3.25). Catalysed by myo-inositol-1(or 4)-monophosphatase: E7747_00195.
- D-Glucose 6-phosphate <=> 1D-myo-Inositol 3-phosphate (R07324, EC 5.5.1.4). Catalysed by myo-inositol-1-phosphate synthase: E7747_06380.
